EMBL GEMs Clostridium estertheticum subsp estertheticum DSM 8809: Energy Metabolism
Organism: Clostridium estertheticum subsp estertheticum DSM 8809
7 reactions and 9 genes.
The model file names no subsystems; reactions are grouped by the subsystem or pathway that their identifiers have in BiGG, VMH, KEGG or MetaCyc, so a group may be only a fragment of its pathway.

1. Quinon:iron(III) oxidoreductase
   2 Fe3+ [extracellular space] + Ubiquinol [cytosol] => 2 Fe2+ [extracellular space] + 2 H+ [extracellular space] + Ubiquinone [cytosol]

2. Ferredoxin NADH linked hydrogenase
   3 H+ + NADH + Ferredoxin (reduced form 4:2) => 2 H2 + NAD+ + Ferredoxin (oxidized form 4:2)  (cytosol)
   Genes: WP_071612027.1 and nuoF [WP_071612028_1] and LL032_RS01520 [WP_071614888_1]

3. NAD:FAD oxidoreductase
   FADH2 + 2 NAD+ + Ferredoxin (reduced form 4:2) <=> FAD + 2 NADH + Ferredoxin (oxidized form 4:2)  (cytosol)
   Genes: LL032_RS05795 [WP_071611151_1] and LL032_RS05800 [WP_071611152_1]

4. NADH dehydrogenase
   3 H+ [cytosol] + NADH [cytosol] + Ubiquinone [cytosol] => NAD+ [cytosol] + 2 H+ [extracellular space] + Ubiquinol [cytosol]
   Genes: nuoF [WP_071612028_1] or LL032_RS01520 [WP_071614888_1]

5. Succinate dehydrogenase cytochrome b
   FADH2 + Ubiquinone => FAD + Ubiquinol  (cytosol)
   Genes: LL032_RS22150 [WP_071612386_1]

6. Rubredoxin oxidoreductase
   NADH + 2 Rubredoxin oxidized => H+ + NAD+ + 2 Rubredoxin reduced  (cytosol)
   Genes: WP_071614366.1 and rd [WP_071614559_1]

7. Rubredoxin oxygen reductase
   4 H+ + O2 + 4 Rubredoxin reduced => 2 H2O + 4 Rubredoxin oxidized  (cytosol)
   Genes: rd [WP_071614559_1] and LL032_RS09985 [WP_071614570_1]